Organism: Aegilops tauschii
Source: MapMan bin assignment (PLAZA 5.0)

Genes assigned to this bin (1):
- AET2Gv20942200

MapMan bin: Lipid metabolism > fatty acid biosynthesis > endoplasmic reticulum-localized fatty acid elongase (FAE) system > very long chain fatty acid elongation > catalytic protein (CER2)
Identifier: 5.1.6.2.1
Parent bin: Lipid metabolism > fatty acid biosynthesis > endoplasmic reticulum-localized fatty acid elongase (FAE) system > very long chain fatty acid elongation
